UMP biosynthesis via salvage pathway in Halogeometricum limi

Class: Pyrimidine metabolism. Proteins placed by automatic annotation (unreviewed entries).

Sub-pathway: UMP from uracil
Step 1 of 1: uracil phosphoribosyltransferase (EC 2.4.2.9). Genes: upp (SAMN04488124_0051, A0A1I6FQ29)
  UMP + diphosphate = 5-phospho-alpha-D-ribose 1-diphosphate + uracil [RHEA:13017]

Sub-pathway: UMP from uridine
Step 1 of 1: uridine/cytidine kinase (EC 2.7.1.48). Genes: udk (SAMN04488124_2599, A0A1I6HYC3)
  uridine + ATP = UMP + ADP + H(+) [RHEA:16825]
  cytidine + ATP = CMP + ADP + H(+) [RHEA:24674]
